One subsystem of Paraburkholderia_fungorum_MAG_03_testmultiplegenomes (TheMEMOLab/SalmonMicrobialGenomeAtlas_SMGA), a genome-scale metabolic model of Paraburkholderia fungorum: 29 reactions and 59 genes.
The model file names no subsystems; reactions are grouped by the subsystem or pathway that their identifiers have in BiGG, VMH, KEGG or MetaCyc, so a group may be only a fragment of its pathway.

reaction | equation | compartment | EC | gene rule | PMID
D serine ammonia lyase | D-Serine => Ammonium + Pyruvate | cytosol | 4.3.1.18 | Paraburkholderia_fungorum_MAG_03__testmultiplegenomes.RAST.CDS.5695 | -
ATP L aspartate 4 phosphotransferase | ATP + L-Aspartate <=> ADP + 4-Phospho-L-aspartate | cytosol | 2.7.2.4 | Paraburkholderia_fungorum_MAG_03__testmultiplegenomes.RAST.CDS.1633 | -
L Aspartate 4 semialdehyde NADP plus oxidoreductase phosphorylating | H+ + NADPH + 4-Phospho-L-aspartate => Phosphate + NADP+ + L-Aspartate 4-semialdehyde | cytosol | 1.2.1.11 | Paraburkholderia_fungorum_MAG_03__testmultiplegenomes.RAST.CDS.6437 | -
L Homoserine NAD plus oxidoreductase | NAD+ + L-Homoserine <=> H+ + NADH + L-Aspartate 4-semialdehyde | cytosol | 1.1.1.3 | Paraburkholderia_fungorum_MAG_03__testmultiplegenomes.RAST.CDS.1002 | -
L homoserine NADP plus oxidoreductase | NADP+ + L-Homoserine <=> H+ + NADPH + L-Aspartate 4-semialdehyde | cytosol | 1.1.1.3 | Paraburkholderia_fungorum_MAG_03__testmultiplegenomes.RAST.CDS.1002 | -
O phospho L serine phosphohydrolase | H2O + O-Phospho-L-serine => Phosphate + L-Serine | cytosol | 3.1.3.3 | Paraburkholderia_fungorum_MAG_03__testmultiplegenomes.RAST.CDS.932 or Paraburkholderia_fungorum_MAG_03__testmultiplegenomes.RAST.CDS.778 or Paraburkholderia_fungorum_MAG_03__testmultiplegenomes.RAST.CDS.4999 | -
L serine ammonia lyase | L-Serine => Ammonium + Pyruvate | cytosol | 4.2.1.13, 4.3.1.17, 4.3.1.19 | ((Paraburkholderia_fungorum_MAG_03__testmultiplegenomes.RAST.CDS.2919 or Paraburkholderia_fungorum_MAG_03__testmultiplegenomes.RAST.CDS.1666 or Paraburkholderia_fungorum_MAG_03__testmultiplegenomes.RAST.CDS.1448) and (Paraburkholderia_fungorum_MAG_03__testmultiplegenomes.RAST.CDS.1448 or Paraburkholderia_fungorum_MAG_03__testmultiplegenomes.RAST.CDS.1666 or Paraburkholderia_fungorum_MAG_03__testmultiplegenomes.RAST.CDS.2919)) or Paraburkholderia_fungorum_MAG_03__testmultiplegenomes.RAST.CDS.914 or (Paraburkholderia_fungorum_MAG_03__testmultiplegenomes.RAST.CDS.6013 or Paraburkholderia_fungorum_MAG_03__testmultiplegenomes.RAST.CDS.432 or Paraburkholderia_fungorum_MAG_03__testmultiplegenomes.RAST.CDS.897) | -
5 10 Methylenetetrahydrofolate glycine hydroxymethyltransferase | H2O + Glycine + 5,10-Methylenetetrahydrofolate <=> L-Serine + 5,6,7,8-Tetrahydrofolate | cytosol | 2.1.2.1 | Paraburkholderia_fungorum_MAG_03__testmultiplegenomes.RAST.CDS.1460 or Paraburkholderia_fungorum_MAG_03__testmultiplegenomes.RAST.CDS.255 or Paraburkholderia_fungorum_MAG_03__testmultiplegenomes.RAST.CDS.1665 | -
L serine hydro lyase adding 1 C indol 3 ylglycerol 3 phosphate L tryptophan and glyceraldehyde 3 phosphate forming | L-Serine + C'-(3-Indolyl)-glycerol 3-phosphate => H2O + L-Tryptophan + Glyceraldehyde 3-phosphate | cytosol | 4.2.1.20 | Paraburkholderia_fungorum_MAG_03__testmultiplegenomes.RAST.CDS.6443 and Paraburkholderia_fungorum_MAG_03__testmultiplegenomes.RAST.CDS.6441 | -
S aminomethyldihydrolipoylprotein 6S tetrahydrofolate aminomethyltransferase ammonia forming | 5,6,7,8-Tetrahydrofolate + S Aminomethyldihydrolipoylprotein => Ammonium + 5,10-Methylenetetrahydrofolate + Dihydrolipolprotein | cytosol | 2.1.2.10 | Paraburkholderia_fungorum_MAG_03__testmultiplegenomes.RAST.CDS.2923 and Paraburkholderia_fungorum_MAG_03__testmultiplegenomes.RAST.CDS.2922 | -
sarcosine oxygen oxidoreductase demethylating | H2O + O2 + Sarcosine => Hydrogen peroxide + Glycine + Formaldehyde | cytosol | 1.5.3.1 | (Paraburkholderia_fungorum_MAG_03__testmultiplegenomes.RAST.CDS.1662 or Paraburkholderia_fungorum_MAG_03__testmultiplegenomes.RAST.CDS.1450) or ((Paraburkholderia_fungorum_MAG_03__testmultiplegenomes.RAST.CDS.1449 or Paraburkholderia_fungorum_MAG_03__testmultiplegenomes.RAST.CDS.1663) and (Paraburkholderia_fungorum_MAG_03__testmultiplegenomes.RAST.CDS.1661 or Paraburkholderia_fungorum_MAG_03__testmultiplegenomes.RAST.CDS.1451)) or (Paraburkholderia_fungorum_MAG_03__testmultiplegenomes.RAST.CDS.1660 or Paraburkholderia_fungorum_MAG_03__testmultiplegenomes.RAST.CDS.1452) | -
glycine oxygen oxidoreductase deaminating | H2O + O2 + Glycine => Ammonium + Hydrogen peroxide + Glyoxylate | cytosol | 1.4.3.19, 1.4.3.2, 1.4.3.3 | (Paraburkholderia_fungorum_MAG_03__testmultiplegenomes.RAST.CDS.3311 or Paraburkholderia_fungorum_MAG_03__testmultiplegenomes.RAST.CDS.243) or Paraburkholderia_fungorum_MAG_03__testmultiplegenomes.RAST.CDS.138 | -
Acetyl CoA glycine C acetyltransferase | Acetyl-CoA + Glycine => CoA + L-2-Amino-3-oxobutanoate | cytosol | 2.3.1.29 | Paraburkholderia_fungorum_MAG_03__testmultiplegenomes.RAST.CDS.6361 | -
L threonine NAD plus oxidoreductase | NAD+ + L-Threonine <=> H+ + NADH + L-2-Amino-3-oxobutanoate | cytosol | 1.1.1.103 | Paraburkholderia_fungorum_MAG_03__testmultiplegenomes.RAST.CDS.6360 | -
L threonine acetaldehyde lyase glycine forming | L-Threonine <=> Acetaldehyde + Glycine | cytosol | 4.1.2.5 | Paraburkholderia_fungorum_MAG_03__testmultiplegenomes.RAST.CDS.3230 or Paraburkholderia_fungorum_MAG_03__testmultiplegenomes.RAST.CDS.2349 | -
L Allothreonine acetaldehyde lyase | L-Allo-threonine <=> Acetaldehyde + Glycine | cytosol | 4.1.2.48, 4.1.2.49, 4.1.2.5 | Paraburkholderia_fungorum_MAG_03__testmultiplegenomes.RAST.CDS.2349 or Paraburkholderia_fungorum_MAG_03__testmultiplegenomes.RAST.CDS.3230 | -
succinyl CoA glycine C succinyltransferase decarboxylating | H+ + Glycine + Succinyl-CoA => CO2 + 5-Amino-4-oxopentanoate + CoA | cytosol | 2.3.1.37 | unknown gene | -
glycine lipoylprotein oxidoreductase decarboxylating and acceptor aminomethylating | H+ + Glycine + Lipoylprotein => CO2 + S Aminomethyldihydrolipoylprotein | cytosol | 1.4.4.2 | Paraburkholderia_fungorum_MAG_03__testmultiplegenomes.RAST.CDS.2921 | -
D Glycerate NAD plus 2 oxidoreductase | NAD+ + glyc_R <=> H+ + NADH + Hydroxypyruvate | cytosol | 1.1.1.26, 1.1.1.29, 1.1.1.81 | Paraburkholderia_fungorum_MAG_03__testmultiplegenomes.RAST.CDS.3117 | -
D Glycerate NADP plus 2 oxidoreductase | NADP+ + glyc_R <=> H+ + NADPH + Hydroxypyruvate | cytosol | 1.1.1.79, 1.1.1.81 | Paraburkholderia_fungorum_MAG_03__testmultiplegenomes.RAST.CDS.3117 | -
3 Phospho D glycerate NAD plus 2 oxidoreductase | NAD+ + 3-Phospho-D-glycerate <=> H+ + NADH + 3-Phosphohydroxypyruvate | cytosol | 1.1.1.95 | Paraburkholderia_fungorum_MAG_03__testmultiplegenomes.RAST.CDS.5983 or Paraburkholderia_fungorum_MAG_03__testmultiplegenomes.RAST.CDS.6678 or Paraburkholderia_fungorum_MAG_03__testmultiplegenomes.RAST.CDS.2659 or Paraburkholderia_fungorum_MAG_03__testmultiplegenomes.RAST.CDS.2865 or Paraburkholderia_fungorum_MAG_03__testmultiplegenomes.RAST.CDS.496 or Paraburkholderia_fungorum_MAG_03__testmultiplegenomes.RAST.CDS.218 or Paraburkholderia_fungorum_MAG_03__testmultiplegenomes.RAST.CDS.3924 or Paraburkholderia_fungorum_MAG_03__testmultiplegenomes.RAST.CDS.6641 | -
3 Phosphoserine 2 oxoglutarate aminotransferase | 2-Oxoglutarate + O-Phospho-L-serine <=> L-Glutamate + 3-Phosphohydroxypyruvate | cytosol | 2.6.1.52 | Paraburkholderia_fungorum_MAG_03__testmultiplegenomes.RAST.CDS.3688 | -
ATP L homoserine O phosphotransferase | ATP + L-Homoserine => H+ + ADP + O-Phospho-L-homoserine | cytosol | 2.7.1.39 | Paraburkholderia_fungorum_MAG_03__testmultiplegenomes.RAST.CDS.6488 | -
O phospho L homoserine phosphate lyase adding waterL threonine forming | H2O + O-Phospho-L-homoserine => Phosphate + L-Threonine | cytosol | 4.2.3.1, 4.2.99.2 | Paraburkholderia_fungorum_MAG_03__testmultiplegenomes.RAST.CDS.1001 | -
L threonine ammonia lyase 2 oxobutanoate forming | L-Threonine => Ammonium + 2-Oxobutanoate | cytosol | 4.3.1.19 | Paraburkholderia_fungorum_MAG_03__testmultiplegenomes.RAST.CDS.897 or Paraburkholderia_fungorum_MAG_03__testmultiplegenomes.RAST.CDS.6013 or Paraburkholderia_fungorum_MAG_03__testmultiplegenomes.RAST.CDS.432 | -
aminoacetone oxygen oxidoreductasedeaminating | H2O + O2 + Aminoacetone => Ammonium + Hydrogen peroxide + Methylglyoxal | cytosol | 1.4.3.21, 1.4.3.4 | Paraburkholderia_fungorum_MAG_03__testmultiplegenomes.RAST.CDS.2144 | -
R08557 | NAD+ + Choline <=> H+ + NADH + Betaine aldehyde | cytosol | 1.1.1.1 | Paraburkholderia_fungorum_MAG_03__testmultiplegenomes.RAST.CDS.1455 or (Paraburkholderia_fungorum_MAG_03__testmultiplegenomes.RAST.CDS.6688 or Paraburkholderia_fungorum_MAG_03__testmultiplegenomes.RAST.CDS.2669 or Paraburkholderia_fungorum_MAG_03__testmultiplegenomes.RAST.CDS.5274 or Paraburkholderia_fungorum_MAG_03__testmultiplegenomes.RAST.CDS.6051 or Paraburkholderia_fungorum_MAG_03__testmultiplegenomes.RAST.CDS.1285 or Paraburkholderia_fungorum_MAG_03__testmultiplegenomes.RAST.CDS.5111 or Paraburkholderia_fungorum_MAG_03__testmultiplegenomes.RAST.CDS.6548) | -
p cumic alcohol NAD plus oxidoreductase | H2O + NAD+ + Betaine aldehyde => 2 H+ + NADH + Glycine betaine | cytosol | 1.2.1.8 | Paraburkholderia_fungorum_MAG_03__testmultiplegenomes.RAST.CDS.1456 | -
p Cumic alcohol NADP plus oxidoreductase | H2O + NADP+ + Betaine aldehyde => 2 H+ + NADPH + Glycine betaine | cytosol | 1.2.1.8 | Paraburkholderia_fungorum_MAG_03__testmultiplegenomes.RAST.CDS.1456 | -

Genes: Paraburkholderia_fungorum_MAG_03__testmultiplegenomes.RAST.CDS.2919, Paraburkholderia_fungorum_MAG_03__testmultiplegenomes.RAST.CDS.1666, Paraburkholderia_fungorum_MAG_03__testmultiplegenomes.RAST.CDS.1448, Paraburkholderia_fungorum_MAG_03__testmultiplegenomes.RAST.CDS.914, Paraburkholderia_fungorum_MAG_03__testmultiplegenomes.RAST.CDS.6013, Paraburkholderia_fungorum_MAG_03__testmultiplegenomes.RAST.CDS.432, Paraburkholderia_fungorum_MAG_03__testmultiplegenomes.RAST.CDS.897, Paraburkholderia_fungorum_MAG_03__testmultiplegenomes.RAST.CDS.5695, Paraburkholderia_fungorum_MAG_03__testmultiplegenomes.RAST.CDS.3311, Paraburkholderia_fungorum_MAG_03__testmultiplegenomes.RAST.CDS.243, Paraburkholderia_fungorum_MAG_03__testmultiplegenomes.RAST.CDS.138, Paraburkholderia_fungorum_MAG_03__testmultiplegenomes.RAST.CDS.6361, Paraburkholderia_fungorum_MAG_03__testmultiplegenomes.RAST.CDS.1633, Paraburkholderia_fungorum_MAG_03__testmultiplegenomes.RAST.CDS.932, Paraburkholderia_fungorum_MAG_03__testmultiplegenomes.RAST.CDS.778, Paraburkholderia_fungorum_MAG_03__testmultiplegenomes.RAST.CDS.4999, Paraburkholderia_fungorum_MAG_03__testmultiplegenomes.RAST.CDS.1662, Paraburkholderia_fungorum_MAG_03__testmultiplegenomes.RAST.CDS.1450, Paraburkholderia_fungorum_MAG_03__testmultiplegenomes.RAST.CDS.1449, Paraburkholderia_fungorum_MAG_03__testmultiplegenomes.RAST.CDS.1663, Paraburkholderia_fungorum_MAG_03__testmultiplegenomes.RAST.CDS.1661, Paraburkholderia_fungorum_MAG_03__testmultiplegenomes.RAST.CDS.1451, Paraburkholderia_fungorum_MAG_03__testmultiplegenomes.RAST.CDS.1660, Paraburkholderia_fungorum_MAG_03__testmultiplegenomes.RAST.CDS.1452, Paraburkholderia_fungorum_MAG_03__testmultiplegenomes.RAST.CDS.3230, Paraburkholderia_fungorum_MAG_03__testmultiplegenomes.RAST.CDS.2349, Paraburkholderia_fungorum_MAG_03__testmultiplegenomes.RAST.CDS.1460, Paraburkholderia_fungorum_MAG_03__testmultiplegenomes.RAST.CDS.255, Paraburkholderia_fungorum_MAG_03__testmultiplegenomes.RAST.CDS.1665, Paraburkholderia_fungorum_MAG_03__testmultiplegenomes.RAST.CDS.3117, Paraburkholderia_fungorum_MAG_03__testmultiplegenomes.RAST.CDS.6360, Paraburkholderia_fungorum_MAG_03__testmultiplegenomes.RAST.CDS.1001, Paraburkholderia_fungorum_MAG_03__testmultiplegenomes.RAST.CDS.5983, Paraburkholderia_fungorum_MAG_03__testmultiplegenomes.RAST.CDS.6678, Paraburkholderia_fungorum_MAG_03__testmultiplegenomes.RAST.CDS.2659, Paraburkholderia_fungorum_MAG_03__testmultiplegenomes.RAST.CDS.2865, Paraburkholderia_fungorum_MAG_03__testmultiplegenomes.RAST.CDS.496, Paraburkholderia_fungorum_MAG_03__testmultiplegenomes.RAST.CDS.218, Paraburkholderia_fungorum_MAG_03__testmultiplegenomes.RAST.CDS.3924, Paraburkholderia_fungorum_MAG_03__testmultiplegenomes.RAST.CDS.6641, Paraburkholderia_fungorum_MAG_03__testmultiplegenomes.RAST.CDS.6488, Paraburkholderia_fungorum_MAG_03__testmultiplegenomes.RAST.CDS.1002, Paraburkholderia_fungorum_MAG_03__testmultiplegenomes.RAST.CDS.6437, Paraburkholderia_fungorum_MAG_03__testmultiplegenomes.RAST.CDS.2144, Paraburkholderia_fungorum_MAG_03__testmultiplegenomes.RAST.CDS.1456, Paraburkholderia_fungorum_MAG_03__testmultiplegenomes.RAST.CDS.6443, Paraburkholderia_fungorum_MAG_03__testmultiplegenomes.RAST.CDS.6441, Paraburkholderia_fungorum_MAG_03__testmultiplegenomes.RAST.CDS.3688, Paraburkholderia_fungorum_MAG_03__testmultiplegenomes.RAST.CDS.2921, Paraburkholderia_fungorum_MAG_03__testmultiplegenomes.RAST.CDS.2923, Paraburkholderia_fungorum_MAG_03__testmultiplegenomes.RAST.CDS.2922, Paraburkholderia_fungorum_MAG_03__testmultiplegenomes.RAST.CDS.1455, Paraburkholderia_fungorum_MAG_03__testmultiplegenomes.RAST.CDS.6688, Paraburkholderia_fungorum_MAG_03__testmultiplegenomes.RAST.CDS.2669, Paraburkholderia_fungorum_MAG_03__testmultiplegenomes.RAST.CDS.5274, Paraburkholderia_fungorum_MAG_03__testmultiplegenomes.RAST.CDS.6051, Paraburkholderia_fungorum_MAG_03__testmultiplegenomes.RAST.CDS.1285, Paraburkholderia_fungorum_MAG_03__testmultiplegenomes.RAST.CDS.5111, Paraburkholderia_fungorum_MAG_03__testmultiplegenomes.RAST.CDS.6548

Subsystem: Glycine, serine and threonine metabolism